Methane degradation in Sungouiella intermedia

Class: Energy metabolism. Proteins placed by automatic annotation (unreviewed entries).

Member: alcohol oxidase (EC 1.1.3.13). Genes: SAMEA4029010_CIC11G00000002820 (A0A1L0G6S2)
  a primary alcohol + O2 = an aldehyde + H2O2 [RHEA:19829]
